MapMan bin: RNA biosynthesis > transcriptional activation > C2C2 superfamily > YABBY transcription factor
Species: Ostreococcus lucimarinus
Database: MapMan bin assignment (Mercator4 X4, Ensembl Plants 39)
Identifier: 15.7.1.4
Parent bin: RNA biosynthesis > transcriptional activation > C2C2 superfamily

Genes assigned to this bin (1):
- OSTLU_15490 (hypothetical protein)
